MapMan bin: External stimuli response > pathogen > effector-triggered immunity (ETI) network > RIN4-RPM1 immune signalling > RIN4-protein kinase (RIPK)
Species: Ceratophyllum demersum
Database: MapMan bin assignment (PLAZA 5.0)
Identifier: 26.9.2.2.3
Parent bin: External stimuli response > pathogen > effector-triggered immunity (ETI) network > RIN4-RPM1 immune signalling

Genes assigned to this bin (3):
- CDE06G0879
- CDE06G1384
- CDE07G1008
